One subsystem of EMBL GEMs Staphylococcus microti DSM 22147, a genome-scale metabolic model of Staphylococcus microti DSM 22147: 3 reactions.
The model file names no subsystems; reactions are grouped by the subsystem or pathway that their identifiers have in BiGG, VMH, KEGG or MetaCyc, so a group may be only a fragment of its pathway.

- 2-Dehydro-D-gluconate [extracellular space] ⇌ 2-Dehydro-D-gluconate [periplasm]. Ketogluconate transport via diffusion  extracellular to periplasm, no gene assigned.
- N-Acetylneuraminate [extracellular space] ⇌ N-Acetylneuraminate [periplasm]. N-acetylneuraminate transport via diffusion (extracellular to periplasm), no gene assigned.
- 4-Hydroxyphenylacetate [extracellular space] ⇌ 4-Hydroxyphenylacetate [periplasm]. 4-hydroxyphenylacetate transport via diffusion (extracellular to periplasm), no gene assigned.

Subsystem: Transport, Outer Membrane